Menaquinol Biosythesis (SMP0464622, PW483844)

Organism: Fusobacterium gonidiaformans 3-1-5R
Category: Metabolite Pathway / Metabolic
Propagated by homology from SMP0001911

Description
Menaquinol biosynthesis starts with chorismate being metabolized into isochorismate through a isochorismate synthase. Isochorismate then interacts with 2-oxoglutare and a hydrogen ion through a 2-succinyl-5-enolpyruvyl-6-hydroxy-3-cyclohexene-1-carboxylate synthase resulting in the release of a carbon dioxide and a 2-succinyl-5-enolpyruvyl-6-hydroxy-3-cyclohexene-1-carboxylate. The latter compound then interacts with (1R,6R)-2-succinyl-6-hydroxy-2,4-cyclohexadiene-1-carboxylate synthase resulting in the release of a pyruvate and a (1R,6R)-6-hydroxy-2-succinylcyclohexa-2,4-diene-1-carboxylate. This compound is the dehydrated through a o-succinylbenzoate synthase resulting in the release of a water molecule and a 2-succinylbenzoate. This compound then interacts with a coenzyme A and an ATP through a o-succinylbenzoate CoA ligase resulting in the release of a diphosphate, a AMP and a succinylbenzoyl-CoA. The latter compound interacts with a hydrogen ion through a 1,4-dihydroxy-2-naphthoyl-CoA synthase resulting in the release of a water molecule or a 1,4-dihydroxy-2-naphthoyl-CoA. This compound then interacts with water through a 1,4-dihydroxy-2-naphthoyl-CoA thioesterase resulting in the release of a coenzyme A, a hydrogen ion and a 1,4-dihydroxy-2-naphthoate. The 1,4-dihydroxy-2-naphthoate can interact with either farnesylfarnesylgeranyl-PP or octaprenyl diphosphate and a hydrogen ion through a 1,4-dihydroxy-2-naphthoate octaprenyltransferase resulting in a release of a carbon dioxide, a pyrophosphate and a demethylmenaquinol-8. This compound then interacts with SAM through a bifunctional 2-octaprenyl-6-methoxy-1,4-benzoquinone methylase and S-adenosylmethionine:2-DMK methyltransferase resulting in a hydrogen ion, a s-adenosyl-L-homocysteine and a menaquinol.

Proteins
Aminodeoxychorismate synthase; Acyl carrier protein; Membrane protein

Genes in the diagram
FSBG_01045

Compounds and other labels in the diagram
(1R,6R)-6-hydroxy-2-succinylcyclohexa-2,4-diene-1-carboxylate; 1,4-dihydroxy-2-naphthoate; 1,4-dihydroxy-2-naphthoyl-CoA; 2-Demethylmenaquinol 8; 2-Demethylmenaquinone 8; 2-succinyl-5-enolpyruvyl-6-hydroxy-3-cyclohexene-1-carboxylate; 2-succinylbenzoate; 2-Succinylbenzoyl-CoA; 3-Hydroxybutyryl-CoA; Adenosine monophosphate; Adenosine triphosphate; Carbon dioxide; Chorismate; Coenzyme A; Farnesylfarnesylgeranyl-PP; Hydrogen; Hydrogen Ion; isochorismate; Menaquinol 8; Octaprenyl diphosphate; Oxoglutaric acid; Protein; Pyrophosphate; Pyruvic acid; S-Adenosylhomocysteine; S-Adenosylmethionine; Water